Organism: Allobosea thiooxidans. Proteins placed by automatic annotation (unreviewed entries).

Sub-pathway: (R)-lactate from methylglyoxal
Step 2 of 2: hydroxyacylglutathione hydrolase (EC 3.1.2.6). Genes: gloB (ARD30_16620, A0A0Q3M1Z8)
  an S-(2-hydroxyacyl)glutathione + H2O = a 2-hydroxy carboxylate + glutathione + H(+) [RHEA:21864]

Pathway: methylglyoxal degradation (secondary metabolite metabolism) in Allobosea thiooxidans.
